MapMan bin: Cell cycle organisation > DNA replication > elongation > DNA-tracking platform > PCNA sliding clamp loader complex > component RFC2
Species: Durio zibethinus
Database: MapMan bin assignment (PLAZA 5.0)
Identifier: 13.2.3.4.2.2
Parent bin: Cell cycle organisation > DNA replication > elongation > DNA-tracking platform > PCNA sliding clamp loader complex

Genes assigned to this bin (1):
- Duzib068G0329
